MapMan bin: Carbohydrate metabolism > nucleotide sugar biosynthesis > GDP-L-fucose biosynthesis > de novo biosynthesis
Species: Cenchrus purpureus
Database: MapMan bin assignment (PLAZA 5.0)
Identifier: 3.13.2.1
Parent bin: Carbohydrate metabolism > nucleotide sugar biosynthesis > GDP-L-fucose biosynthesis
Child terms with annotated genes: Carbohydrate metabolism > nucleotide sugar biosynthesis > GDP-L-fucose biosynthesis > de novo biosynthesis > GDP-D-mannose 4,6-dehydratase (MUR1) (3); Carbohydrate metabolism > nucleotide sugar biosynthesis > GDP-L-fucose biosynthesis > de novo biosynthesis > GDP-L-fucose synthase (4)

Carbohydrate metabolism > nucleotide sugar biosynthesis > GDP-L-fucose biosynthesis > de novo biosynthesis > GDP-D-mannose 4,6-dehydratase (MUR1) (3):
GWHGAORA017466, GWHGAORA053720, GWHGAORA053758

Carbohydrate metabolism > nucleotide sugar biosynthesis > GDP-L-fucose biosynthesis > de novo biosynthesis > GDP-L-fucose synthase (4):
- GWHGAORA029268
- GWHGAORA057201
- GWHGAORA029266
- GWHGAORA057202
